Organism: Oryza brachyantha
Source: MapMan bin assignment (PLAZA 5.0)

Genes assigned to this bin (1):
- LOC102705766 (protein BOLA2)

MapMan bin: Coenzyme metabolism > iron-sulfur cluster assembly machinery > plastidial SUF system > transfer phase > redox-dependent regulator (BolA2)
Identifier: 7.11.1.2.6
Parent bin: Coenzyme metabolism > iron-sulfur cluster assembly machinery > plastidial SUF system > transfer phase
